# DNA damage response > nucleotide excision repair (NER) > multi-functional TFIIh complex > core module > subunit SSL1

Organism: Setaria viridis
Source: MapMan bin assignment (PLAZA 5.0)

Genes assigned to this bin (1):
- LOC117865285 (general transcription factor IIH subunit 2)

Identifier: 14.6.3.2.2
Parent bin: DNA damage response > nucleotide excision repair (NER) > multi-functional TFIIh complex > core module
